Ventricular Septal Defect 1
Mus musculus, Rat Genome Database disease ontology annotations

Identifier: DOID:9003959
Synonyms: VSD1
Parent terms: is a ventricular septal defect
Evidence codes: ISO sequence orthology

Genes annotated directly (1):
- Gata4 (GATA binding protein 4): ISO from OMIM; ISO from ClinVar PMID:17576681

Genes annotated directly: ISO from ClinVar (4):
Creld1, Bmp2, Irx4, Bmp7
